L-lysine biosynthesis VI

Organism: Cucumis melo
Source: MuskmelonCyc enzyme list, placed on PMN pathways by enzyme name (computationally predicted pathway/genome database)

Reaction steps:
1. L-aspartate + ATP => L-aspartyl-4-phosphate + ADP (EC 2.7.2.4; ASPARTATEKIN-RXN)
   enzyme: aspartate kinase, encoded by MELO3C022170.2, MELO3C005112.2
2. L-aspartyl-4-phosphate + NADPH + H+ <=> L-aspartate 4-semialdehyde + phosphate + NADP+ (EC 1.2.1.11; ASPARTATE-SEMIALDEHYDE-DEHYDROGENASE-RXN)
   enzyme: aspartate-semialdehyde dehydrogenase, encoded by MELO3C010427.2
3. pyruvate + L-aspartate 4-semialdehyde => (2S,4S)-4-hydroxy-2,3,4,5-tetrahydrodipicolinate + H2O + H+ (EC 4.3.3.7; DIHYDRODIPICSYN-RXN)
   enzyme: 4-hydroxy-tetrahydrodipicolinate synthase, encoded by MELO3C006179.2
4. (2S,4S)-4-hydroxy-2,3,4,5-tetrahydrodipicolinate + NAD(P)H + H+ => (S)-2,3,4,5-tetrahydrodipicolinate + NAD(P)+ + H2O (EC 1.17.1.8; RXN-14014)
   enzyme: 4-hydroxy-tetrahydrodipicolinate reductase, encoded by MELO3C013171.2, MELO3C006876.2
5. (S)-2,3,4,5-tetrahydrodipicolinate + L-glutamate + H2O + H+ <=> L,L-diaminopimelate + 2-oxoglutarate (EC 2.6.1.83; RXN-7737)
   enzyme: L,L-diaminopimelate aminotransferase, encoded by MELO3C018037.2, MELO3C008136.2
6. L,L-diaminopimelate => meso-diaminopimelate (EC 5.1.1.7; DIAMINOPIMEPIM-RXN)
   enzyme: diaminopimelate epimerase, encoded by MELO3C003100.2
7. meso-diaminopimelate + H+ => L-lysine + CO2 (EC 4.1.1.20; DIAMINOPIMDECARB-RXN)
   enzyme: diaminopimelate decarboxylase, encoded by MELO3C023315.2

Genes (10): MELO3C022170.2, MELO3C005112.2, MELO3C010427.2, MELO3C006179.2, MELO3C013171.2, MELO3C006876.2, MELO3C018037.2, MELO3C008136.2, MELO3C003100.2, MELO3C023315.2

Identifier: PWY-5097
Pathway class: L-lysine Biosynthesis
Part of: superpathway of L-lysine, L-threonine and L-methionine biosynthesis II
Evidence in the reference record: computational

Summary (from the reference record of this pathway):
Lysine biosynthesis in plants was thought to be identical to the prokaryotic DAP (diaminopimelate) pathway that uses N-succinylated intermediates [PMID 15652176] (See L-lysine biosynthesis I in MetaCyc). However the Arabidopsis genome does not contain a tetrahydrodipicolinate succinylase homolog catalyzing reaction EC 2.3.1.117. Further more, the Arabidopsis homologs of N-succinyldiaminopimelate-aminotransferase and N-succinyl-L-diaminopimelate desuccinylase, catalyzing the consequent steps 2.6.1.17 and 3.5.1.18, respectively, are not likely to function in lysine biosynthesis[PMID 15652176]. It suggested that plants may synthesize lysine via an enzyme that by pass the three reactions by directly converting tetrahydrodipicolinate to L,L-diaminopimelate. An recent article by Hudson and colleagues [PMID 16361515] indeed demonstrated that Arabidopsis has an functional L,L-diaminopimelate aminotransferase that fulfills the catalytic activity. In addition, this enzymatic activity was detected in several other plant species including soybean, spinach, and moss (P. patens) [PMID 16361515]. The Arabidopsis enzyme catalyzes a reversible reaction. Although the forward reaction towards lysine biosynthesis is unfavorable, the enzyme was shown to be involved in lysine biosynthesis under physiological conditions by functional complementation of the E.coli lysine biosynthesis double mutant of dapD and dapE. The first committed enzyme of lysine biosynthesis, dihydrodipicolinate synthase, is feedback regulated by lysine[PMID 8000011]. Its catalyzed reaction is the rate-limiting step for lysine biosynthesis. L,L-diaminopimelate aminotransferase may impose another regulation point of lysine biosynthesis. Using maize cultured embryo cells, it was shown that the overall rate of lysine synthesis is in the same range of the forward reaction catalyzed by L,L-diaminopimelate aminotransferase [PMID 16361515]. Lysine biosynthesis occurs within chloroplasts. No evidence exists for extra plastidic location of the pathway [PMID 15652176]. General Background Several pathways have been recognized in bacteria, most algae, fungi and higher plants for the biosynthesis of lysine. They are divided into two groups - the diaminopimelate (DAP) pathways, and the L-2-aminoadipate (AAA) pathways. In the pathways that belong to the DAP group, lysine is produced from aspartate (along with methionine, threonine and isoleucine). All of these pathways share the upper segments, which include the four steps required for conversion of L-aspartate to (S)-2,3,4,5-tetrahydrodipicolinate. They also share the last step, which is the conversion of the intermediate meso-diaminopimelate (D,L-DAP, or meso-DAP) to lysine. However, these pathways differ in the routes leading from (S)-2,3,4,5-tetrahydrodipicolinate to meso-diaminopimelate. The four variations include: (I) the succinylase variant (see L-lysine biosynthesis I), which involves succinylated intermediates. In this route (S)-2,3,4,5-tetrahydrodipicolinate is coverted to meso-diaminopimelate in four enzymatic steps. (II) the acetylase variant (see L-lysine biosynthesis II), which involves acetylated intermediates. This route also involves four enzymatic steps for the conversion of (S)-2,3,4,5-tetrahydrodipicolinate to meso-diaminopimelate. (III) the dehydrogenase variant (see L-lysine biosynthesis III), in which (S)-2,3,4,5-tetrahydrodipicolinate is converted to meso-diaminopimelate in a single enzymatic step. (IV) the diaminopimelate-aminotransferase variant (see L-lysine biosynthesis VI), in which (S)-2,3,4,5-tetrahydrodipicolinate is converted to meso-diaminopimelate in two steps. (VI) the L,L-diaminopimelate aminotransferase variant (this pathway), in which (S)-2,3,4,5-tetrahydrodipicolinate is converted to L,L-diaminopimelate in a single step. In addition to lysine, the pathways in this group also produce meso-DAP, which is an important metabolite on its own (for example, as a constituent of bacterial cell wall peptidoglycan). The two other pathways belong to the L-2-aminoadipate group. They are found in organisms that have no requirement for meso-DAP, as it is not a component of their cell walls. These pathways also share the first segments, leading to the synthesis of the intermediate α-aminoadipate. However, in yeast and fungi, as well as Euglena, the pathway continues with the key enzyme α-aminoadipate reductase, leading to the intermediate saccharopine (see L-lysine biosynthesis IV), while in prokaryotes the pathway continues in a path similar to bacterial arginine biosynthesis (see L-lysine biosynthesis V). Most of the bacteria which have been investigated in detail appear to utilize only one of these pathways [PMID 1906065]. A few exceptions include Paenibacillus macerans, in which variants (II) and (III) seem to coexist, and Corynebacterium glutamicum, in which variant (I) and (III) coexist [PMID 1906065]. Lysine is one of the 10 essential amino acids that mammals are unable to synthesize, and must therefore acquire in their diets.
